RNA processing > pre-mRNA splicing > U2-type-intron-specific major spliceosome > U2 small nuclear ribonucleoprotein particle (snRNP) > pre-mRNA splicing factor (SPF30)
Brachypodium distachyon, MapMan bin assignment (PLAZA 5.0)

Identifier: 16.2.1.2.6
Parent bin: RNA processing > pre-mRNA splicing > U2-type-intron-specific major spliceosome > U2 small nuclear ribonucleoprotein particle (snRNP)

Genes assigned to this bin (1):
- LOC100831866 (survival of motor neuron-related-splicing factor 30)
